Organism: Miscanthus sinensis
Source: MapMan bin assignment (PLAZA 5.0)

Genes assigned to this bin (2):
- Misin08G072000
- Misin07G072000

MapMan bin: Secondary metabolism > terpenoids > carotenoid biosynthesis > carotenes > lycopene beta cyclase (LCY-b)
Identifier: 9.1.6.1.6
Parent bin: Secondary metabolism > terpenoids > carotenoid biosynthesis > carotenes
